Pathway: Methane metabolism - Spirochaeta africana
KEGG pathway sfc00680
Organism: Spirochaeta africana (Prokaryotes > Bacteria > Spirochaetota > Spirochaeta)
Projected from a reference pathway through KEGG orthologs, so not all of it need apply to this organism.
Class: Metabolism > Energy metabolism

[Serine biosynthesis, glycerate-3P => serine (module M00020, complete in this genome)]
(1) 3-Phospho-D-glycerate => 3-Phosphonooxypyruvate. 3-Phospho-D-glycerate + NAD+ <=> 3-Phosphonooxypyruvate + NADH + H+ (R01513, EC 1.1.1.95). Catalysed by D-3-phosphoglycerate dehydrogenase / 2-oxoglutarate reductase: Spiaf_2706.
(2) 3-Phosphonooxypyruvate => O-Phospho-L-serine. O-Phospho-L-serine + 2-Oxoglutarate <=> 3-Phosphonooxypyruvate + L-Glutamate (R04173, EC 2.6.1.52). Catalysed by phosphoserine aminotransferase: Spiaf_2701.
(3) O-Phospho-L-serine => L-Serine. O-Phospho-L-serine + H2O <=> L-Serine + Orthophosphate (R00582, EC 3.1.3.3). Catalysed by phosphoserine phosphatase: Spiaf_1783; phosphoserine / homoserine phosphotransferase: Spiaf_2654; phosphoserine phosphatase: Spiaf_2755.

[Formaldehyde assimilation, ribulose monophosphate pathway (module M00345, partly present)]
(1) D-Ribulose 5-phosphate + Formaldehyde => D-arabino-Hex-3-ulose 6-phosphate. Reaction R05338. No gene is listed for this step.
(2) D-arabino-Hex-3-ulose 6-phosphate => D-Fructose 6-phosphate. Reaction R05339. No gene is listed for this step.
(3) D-Fructose 6-phosphate => D-Fructose 1,6-bisphosphate. ATP + D-Fructose 6-phosphate <=> ADP + D-Fructose 1,6-bisphosphate (R00756, EC 2.7.1.11). Catalysed by 6-phosphofructokinase 1: Spiaf_2436; ATP-dependent phosphofructokinase / diphosphate-dependent phosphofructokinase: Spiaf_0482.
(4) D-Fructose 1,6-bisphosphate <=> D-Glyceraldehyde 3-phosphate. D-Fructose 1,6-bisphosphate <=> Glycerone phosphate + D-Glyceraldehyde 3-phosphate (R01068, EC 4.1.2.13). Catalysed by fructose-bisphosphate aldolase, class II: Spiaf_0622.

[Further reactions]
Glycine => L-Serine. 5,10-Methylenetetrahydrofolate + Glycine + H2O <=> Tetrahydrofolate + L-Serine (R00945, EC 2.1.2.1). Catalysed by glycine hydroxymethyltransferase: Spiaf_2484.
2-Phospho-D-glycerate <=> Phosphoenolpyruvate. 2-Phospho-D-glycerate <=> Phosphoenolpyruvate + H2O (R00658, EC 4.2.1.11). Catalysed by enolase 1/2/3: Spiaf_0670.
Phosphoenolpyruvate => Oxaloacetate. Orthophosphate + Oxaloacetate <=> H2O + Phosphoenolpyruvate + CO2 (R00345, EC 4.1.1.31). Catalysed by phosphoenolpyruvate carboxylase: Spiaf_0824.
Acetate <=> Acetyl phosphate. ATP + Acetate <=> ADP + Acetyl phosphate (R00315, EC 2.7.2.1). Catalysed by acetate kinase: Spiaf_2497, Spiaf_1162.
Acetyl phosphate <=> Acetyl-CoA. Acetyl-CoA + Orthophosphate <=> CoA + Acetyl phosphate (R00230, EC 2.3.1.8). Catalysed by phosphate acetyltransferase: Spiaf_2203.
L-Serine => 5,10-Methylenetetrahydromethanopterin. L-Serine + 5,6,7,8-Tetrahydromethanopterin <=> 5,10-Methylenetetrahydromethanopterin + Glycine + H2O (R09099, EC 2.1.2.1). Catalysed by glycine hydroxymethyltransferase: Spiaf_2484.
2-Phospho-D-glycerate <=> 3-Phospho-D-glycerate (R01518, EC 5.4.2.11, 5.4.2.12). Catalysed by 2,3-bisphosphoglycerate-dependent phosphoglycerate mutase: Spiaf_1156; 2,3-bisphosphoglycerate-independent phosphoglycerate mutase: Spiaf_0526.
Pyruvate => Phosphoenolpyruvate. ATP + Pyruvate + H2O <=> AMP + Phosphoenolpyruvate + Orthophosphate (R00199, EC 2.7.9.2). Catalysed by pyruvate, water dikinase: Spiaf_2157.
Coenzyme F420 => Coenzyme F420-3. ATP + Coenzyme F420 + L-Glutamate <=> ADP + Coenzyme F420-3 + Orthophosphate (R09401, EC 6.3.2.32). Catalysed by gamma-F420-2:alpha-L-glutamate ligase: Spiaf_0383.

[Modules complete in this genome]
Serine biosynthesis, glycerate-3P => serine (M00020)
